Organism: Rattus norvegicus

Inferred computationally, by protein orthology, from the curated human pathway; names of forms and residue numbers follow that pathway's proteins.

Steps, following the curated links (steps without a link are placed after those that make their inputs):

Reaction 1: NEK2 phosphorylates CD274
Inputs: CD274
Outputs: phospho-Cd274 {O-phospho-L-threonine at 194, O-phospho-L-threonine at 210}
Location: endoplasmic reticulum membrane
Catalyst: Nek2l1 [endoplasmic reticulum lumen], protein serine/threonine kinase activity (EC 2.7.11.-)
Evidence (PubMed): 34315872

Reaction 2: GSK3B phosphorylates CD274
Inputs: ATP [endoplasmic reticulum lumen] + CD274 [endoplasmic reticulum membrane]
Outputs: phospho-Cd274 {O-phospho-L-serine at 184, O-phospho-L-threonine at 180} [endoplasmic reticulum membrane] + ADP [endoplasmic reticulum lumen]
Catalyst: GSK3B [endoplasmic reticulum lumen], protein serine/threonine kinase activity (EC 2.7.11.-)
Inhibited by: Cd274 {N-glycosylated residue at 192, N-glycosylated residue at 200, N-glycosylated residue at 219} [endoplasmic reticulum membrane] | phospho-Cd274 {O-phospho-L-threonine at 194, O-phospho-L-threonine at 210} [endoplasmic reticulum membrane]
Evidence (PubMed): 30728908, 34315872, 27572267
Next: step 3

Reaction 3: Transport of p-S184,T180-CD274 to cytosol
Inputs: phospho-Cd274 {O-phospho-L-serine at 184, O-phospho-L-threonine at 180} [endoplasmic reticulum membrane]
Outputs: phospho-Cd274 {O-phospho-L-serine at 184, O-phospho-L-threonine at 180} [cytosol]
Evidence (PubMed): 27572267
Next: step 4

Reaction 4: p-S184,T180-CD274 binds to BTRC-SCF E3 ubiquitin ligase complex
Inputs: phospho-Cd274 {O-phospho-L-serine at 184, O-phospho-L-threonine at 180} + BTRC:CUL1:RBX1:SKP1
Outputs: p-S184,T180-CD274:BTRC E3 complex
Location: cytosol
Where:
  BTRC:CUL1:RBX1:SKP1 = complex of BTRC, SKP1, RBX1, CUL1
  p-S184,T180-CD274:BTRC E3 complex = complex of phospho-Cd274 {O-phospho-L-serine at 184, O-phospho-L-threonine at 180}, BTRC:CUL1:RBX1:SKP1
Evidence (PubMed): 27572267
Next: step 5

Reaction 5: Ubiquitination of CD274 by BTRC-SCF E3-ligase complex
Inputs: 3 ubiquitin + p-S184,T180-CD274:BTRC E3 complex
Outputs: polyUb-p184,T189-CD274:BTRC E3 complex
Location: cytosol
Catalyst: BTRC:CUL1:RBX1:SKP1, ubiquitin-protein transferase activity (EC 6.3.2.19)
Where:
  ubiquitin = any of Uba52(1-76), Ubc(1-76), UBB(1-76), Rps27a(1-76)
  polyUb-p184,T189-CD274:BTRC E3 complex = complex of ubiquitin, p-S184,T180-CD274:BTRC E3 complex
Evidence (PubMed): 27572267
Next: step 6, step 7

Reaction 6: Ubiquitinated CD274 is degraded by the 26S proteasome
Inputs: polyUb-p184,T189-CD274:BTRC E3 complex
Outputs: 3 ubiquitin + BTRC:CUL1:RBX1:SKP1
Location: cytosol
Catalyst: 26S proteasome, endopeptidase activity
Where:
  26S proteasome = complex of 20S core particle, 19S regulatory particle
  20S core particle = complex of 2 20S CP outer ring, 2 20S CP inner ring
  20S CP outer ring = complex of PSMA2, PSMA4, PSMA3, PSMA5, PSMA7, PSMA6, PSMA1
  20S CP inner ring = complex of PSMB2, PSMB4, PSMB1, Homologues of PSMB6, PSMB3, PSMB5, PSMB7
  Homologues of PSMB6 = any of Psmb6l1(35-239), PSMB6
  19S regulatory particle = complex of 19S RP base, 19S RP lid
  19S RP base = complex of PSMC2:PSMC1:PSMD2, ADRM1, PSMC4:PSMC5, PSMC3:PSMC6, PSMD1
  PSMC2:PSMC1:PSMD2 = complex of PSMC2:PSMC1, PSMD2
  PSMC2:PSMC1 = complex of PSMC1, PSMC2
  PSMC4:PSMC5 = complex of PSMC5, PSMC4
  PSMC3:PSMC6 = complex of PSMC3, Ghost homologue of PSMC6
  19S RP lid = complex of PSMD8, 19S RP lid particle 2
  19S RP lid particle 2 = complex of 19S RP Lid Module 1, 19S RP lid particle 3
  19S RP Lid Module 1 = complex of PSMD11, PSMD7:PSMD12:PSMD13:PSMD14
  PSMD7:PSMD12:PSMD13:PSMD14 = complex of PSMD12, PSMD13, Q4V8E2, PSMD7
  19S RP lid particle 3 = complex of A0A8I5ZNE7, Ghost homologue of SEM1, PSMD6
Evidence (PubMed): 27572267

Reaction 7: Deubiquitination of CD274
Inputs: polyUb-p184,T189-CD274:BTRC E3 complex
Outputs: ubiquitin + p-S184,T180-CD274:BTRC E3 complex
Location: cytosol
Catalyst: Cops5, deubiquitinase activity (active unit: Cops5)
Evidence (PubMed): 33354502, 27866850

Genes (43): A0A8I5ZNE7, Adrm1, Btrc, Cd274, Cops5, Cul1, Gsk3b, Nek2l1, Psma1, Psma2, Psma3, Psma4, Psma5, Psma6, Psma7, Psmb1, Psmb2, Psmb3, Psmb4, Psmb5, Psmb6, Psmb6l1, Psmb7, Psmc1, Psmc2, Psmc3, Psmc4, Psmc5, Psmd1, Psmd11, Psmd12, Psmd13, Psmd2, Psmd6, Psmd7, Psmd8, Q4V8E2, Rbx1, Rps27a, Skp1, Uba52, Ubb, Ubc

Pathway: GSK3B-mediated proteasomal degradation of PD-L1(CD274)
Reactome R-RNO-9929356

Parent pathway: Regulation of PD-L1(CD274) Post-translational modification

Evidence (PubMed): 30711629, 30728908, 34829931, 27572267, 30442814, 37554324, 33831533